Organism: Amylibacter IMCC11727, genome GCF_029854195.1 (Alphaproteobacteria); 2 of 37 orthologous groups of one pathway present.

- MltE, Lytic murein transglycosylase or regulatory protein (may contain LysM/invasin domain), includes type III secretion system proteins IagB/IpgF/YsaH (COG0741): QBD29_RS02705 (WP_280099793.1, 648 aa), QBD29_RS05435 (WP_280100299.1, 290 aa), QBD29_RS09140 (WP_280097786.1, 282 aa), QBD29_RS09885 (WP_280097923.1, 194 aa)
- YopM, Type III secretion system effector YopM, contains leucine-rich repeats (COG4886): QBD29_RS00670 (WP_280099416.1, 324 aa)
Not found in this genome: FlgN (COG3418), LcrH (COG6021), LcrQ (COG6030), SctA (COG6009), SctB (COG6010), SctD (COG6011), SctE (COG5613), SctF (COG6012), SctG (COG3126), SctI (COG6013), SctJ (COG4669), SctK (COG6014), SctL (COG1317), SctN (COG1157), SctO (COG6015), SctP (COG6016), SctQ (COG1886), SctR (COG4790), SctS (COG4794), SctT (COG4791), SctU (COG4792), SctV (COG4789), SctW (COG6017), SycN (COG6023), TyeA (COG6024), YlqH (COG2257), YopE (COG6025), YopH (COG5599), YopP (COG6026), YopR (COG6028), YopT (COG6029), YscB (COG6020), YscE (COG6019), YscG (COG6018), YscX (COG6022)

Pathway or system: Type III secretion system.
